Organism: Bauldia litoralis. Proteins placed by automatic annotation (unreviewed entries).

Sub-pathway: FAD from FMN
Step 1 of 1: FAD synthase (EC 2.7.7.2); riboflavin kinase (EC 2.7.1.26). Genes: SAMN02982931_02067 (A0A1G6C5A7)
  FMN + ATP + H(+) = FAD + diphosphate [RHEA:17237]
  riboflavin + ATP = FMN + ADP + H(+) [RHEA:14357]

Pathway: FAD biosynthesis (cofactor biosynthesis) in Bauldia litoralis.
